Organism: Borreliella garinii PBr. Proteins placed by automatic annotation (unreviewed entries).

Sub-pathway: nicotinate D-ribonucleotide from nicotinate
Step 1 of 1: nicotinate phosphoribosyltransferase (EC 6.3.4.21). Genes: pncB (BGAPBR_0661, B7XS26)
  5-phospho-alpha-D-ribose 1-diphosphate + nicotinate + ATP + H2O = nicotinate beta-D-ribonucleotide + ADP + phosphate + diphosphate [RHEA:36163]

Sub-pathway: deamido-NAD(+) from nicotinate D-ribonucleotide
Step 1 of 1: nicotinate-nucleotide adenylyltransferase (EC 2.7.7.18). Genes: nadD (BGAPBR_0811, B7XSG9)
  nicotinate beta-D-ribonucleotide + ATP + H(+) = deamido-NAD(+) + diphosphate [RHEA:22860]

Sub-pathway: NAD(+) from deamido-NAD(+) (L-Gln route)
Step 1 of 1: NAD(+) synthase (glutamine-hydrolyzing) (EC 6.3.5.1). Genes: nadE (BGAPBR_0538, B7XRR5)
  deamido-NAD(+) + L-glutamine + ATP + H2O = L-glutamate + AMP + diphosphate + NAD(+) + H(+) [RHEA:24384]

Pathway: NAD(+) biosynthesis (cofactor biosynthesis) in Borreliella garinii PBr.
